Organism: Capsicum annuum
Source: MapMan bin assignment (PLAZA 5.0)

NADPH:cytochrome reductase (2):
CAN.G440.3, CAN.G475.20

MapMan bin: Cell wall organisation > lignin > monolignol biosynthesis > Cyt-P450 hydroxylase electron supply
Identifier: 21.6.1.10
Parent bin: Cell wall organisation > lignin > monolignol biosynthesis
Child terms with annotated genes: Cell wall organisation > lignin > monolignol biosynthesis > Cyt-P450 hydroxylase electron supply > NADPH:cytochrome P450 reductase (CPR) (2)
